MapMan bin: Protein homeostasis > ubiquitin-proteasome system > ubiquitin-fold protein conjugation > Cullin-based ubiquitylation complexes > CUL4-DDB1 E3 ubiquitin ligase complexes > substrate adaptor activities > substrate adaptor (ASG2)
Species: Magnolia biondii
Database: MapMan bin assignment (PLAZA 5.0)
Identifier: 19.2.2.8.3.4.3
Parent bin: Protein homeostasis > ubiquitin-proteasome system > ubiquitin-fold protein conjugation > Cullin-based ubiquitylation complexes > CUL4-DDB1 E3 ubiquitin ligase complexes > substrate adaptor activities

Genes assigned to this bin (1):
- MBI06_g42714_MAGBIO
